Arginine and proline metabolism in Citrobacter sp KTE151
Subsystem of AGORA2 Citrobacter sp KTE151, a genome-scale metabolic model of Citrobacter sp KTE151, version 2.01. It holds 36 reactions and 39 genes.

reaction | equation | compartment | EC | gene rule | PMID
5DOAN: 5-deoxyadenosine nuclosidase | 5-Deoxyadenosine + H2O -> 5-deoxyribose + Adenine | cytosol | - | - | -
ACGK: acetylglutamate kinase | N-acetyl-L-glutamate(2-) + ATP -> N-acetyl-L-gamma-glutamyl phosphate(3-) + ADP | cytosol | 2.7.2.8 | WC7_RS00885 | -
ACONMT: Trans-aconitate methyltransferase | trans-Aconitate + S-Adenosyl-L-methionine -> E-3-carboxy-2-pentenedioate 6-methyl ester + S-Adenosyl-L-homocysteine | cytosol | 2.1.1.144 | WC7_RS14040 | -
ACOTA: acetylornithine transaminase | N(2)-acetyl-L-ornithine + 2-Oxoglutarate <-> 2-acetamido-5-oxopentanoate + L-glutamate | cytosol | 2.6.1.11 | WC7_RS03975 | -
GLU5K: glutamate 5-kinase | ATP + L-glutamate -> ADP + L-Glutamate 5-phosphate | cytosol | 2.7.2.11 | WC7_RS20775 | -
G5SDr: Glutamate-5-semialdehyde dehydrogenase, reversible | L-Glutamate 5-phosphate + H+ + NADPH <-> L-Glutamate 5-semialdehyde + NADP+ + phosphate | cytosol | 1.2.1.41 | WC7_RS20770 | -
ADMDC: Adenosylmethionine Decarboxylase | S-Adenosyl-L-methionine + H+ -> S-Adenosylmethioninamine + CO2 | cytosol | 4.1.1.50 | - | -
ALPHNH: allophanate hydrolase | Allophanate + H2O + 3 H+ -> 2 CO2 + 2 Ammonium | cytosol | 3.5.1.54 | WC7_RS18490 and WC7_RS18495 | -
AMID: amidase | 4-Guanidinobutanamide + H2O -> 4-Guanidinobutanoate + Ammonium | cytosol | 3.5.1.4 | WC7_RS21060 | -
AMID2: amidase | H2O + 2-Phenylacetamide -> Ammonium + phenylacetate | cytosol | 3.5.1.4 | WC7_RS21060 | -
AMID4: amidase | Acetamide + H2O -> Acetate + Ammonium | cytosol | 3.5.1.4 | WC7_RS21060 | -
AMID5: amidase | Acrylamide + H2O -> acrylate + Ammonium | cytosol | 3.5.1.4 | WC7_RS21060 | -
ARGDA: Arginine deiminase | L-arginine + H2O -> L-citrulline + Ammonium | cytosol | 3.5.3.6 | WC7_RS22855 | -
ARGDC: arginine decarboxylase | L-arginine + H+ -> agmatinium(2+) + CO2 | cytosol | 4.1.1.19 | WC7_RS00080 or WC7_RS06630 | -
AGMT: agmatinase | agmatinium(2+) + H2O -> Putrescine + Urea | cytosol | 3.5.3.11 | WC7_RS06635 | -
PTRCTA: Putrescine Transaminase | 2-Oxoglutarate + Putrescine -> 4-Aminobutanal + L-glutamate | cytosol | 2.6.1.29 | WC7_RS05320 | -
UREA: urease | H2O + 2 H+ + Urea -> CO2 + 2 Ammonium | cytosol | 3.5.1.5 | (WC7_RS05660 and WC7_RS05665 and WC7_RS05655) or (WC7_RS05670 and WC7_RS05640 and WC7_RS05645 and WC7_RS05650) | -
AST: Arginine succinyltransferase | L-arginine + Succinyl-CoA -> CoA + H+ + N2-Succinyl-L-arginine | cytosol | 2.3.1.109 | WC7_RS15350 | -
SADH: Succinylarginine dihydrolase | 2 H2O + 2 H+ + N2-Succinyl-L-arginine -> CO2 + 2 Ammonium + N2-Succinyl-L-ornithine | cytosol | 2.6.1.69 | WC7_RS15340 | -
SOTA: Succinylornithine transaminase | 2-Oxoglutarate + N2-Succinyl-L-ornithine -> L-glutamate + N2-Succinyl-L-glutamate 5-semialdehyde | cytosol | 2.6.1.81 | WC7_RS15355 | -
SGSAD: Succinylglutamic semialdehyde dehydrogenase | H2O + NAD+ + N2-Succinyl-L-glutamate 5-semialdehyde -> 2 H+ + NADH + N2-Succinyl-L-glutamate | cytosol | 1.2.1.71 | WC7_RS15345 | -
SGDS: Succinylglutamate desuccinylase | H2O + N2-Succinyl-L-glutamate -> L-glutamate + Succinate | cytosol | 3.5.1.96 | WC7_RS15335 | -
CBMKr: Carbamate kinase | ATP + CO2 + Ammonium <-> ADP + Carbamoyl phosphate + 2 H+ | cytosol | 2.7.2.2 | WC7_RS07145 or WC7_RS22860 or WC7_RS06695 | -
EHGLAT: L-Erythro-4-Hydroxyglutamate:2-Oxoglutarate Aminotransferase | 2-Oxoglutarate + erythro-4-hydroxy-L-glutamate(1-) -> 4-hydroxy-2-oxoglutarate(2-) + L-glutamate | cytosol | 2.6.1.1 | WC7_RS17400 or WC7_RS08230 or WC7_RS19700 | -
DDPGA: 2-dehydro-3-deoxy-phosphogluconate aldolase | 4-hydroxy-2-oxoglutarate(2-) <-> glyoxylate + Pyruvate | cytosol | 4.1.2.14 | (WC7_RS15780 or WC7_RS22985) and WC7_RS15780 | -
GGGABADr: gamma-glutamyl-gamma aminobutyric acid dehydrogenase | gamma-glutamyl-gamma-butyraldehyde + H2O + NADP+ <-> gamma-glutamyl-gamma aminobutyric acid + 2 H+ + NADPH | cytosol | 1.2.1.- | WC7_RS20550 | -
GGGABARr: Gamma-glutamyl-gamma aminobutyric acid dehydrogenase, NAD | gamma-glutamyl-gamma-butyraldehyde + H2O + NAD+ <-> gamma-glutamyl-gamma aminobutyric acid + 2 H+ + NADH | cytosol | 1.2.1.- | WC7_RS20550 | -
MTAN: methylthioadenosine nucleosidase | 5-Methylthioadenosine + H2O -> 5-Methylthio-D-ribose + Adenine | cytosol | 3.2.2.16 | WC7_RS21410 and WC7_RS21410 | -
P5CRyr: L-ProlineNADP+ 5-oxidoreductase | NADP+ + L-proline <-> 1-Pyrroline-5-carboxylate + 2 H+ + NADPH | cytosol | 1.5.1.2 | WC7_RS20110 | -
PRO1x: L-ProlineNAD+ 5-Oxidoreductase | NAD+ + L-proline -> 1-Pyrroline-5-carboxylate + 2 H+ + NADH | cytosol | 1.5.1.2, 1.5.99.8 | WC7_RS20110 | -
PROD2: Proline Dehydrogenase | FAD + L-proline -> 1-Pyrroline-5-carboxylate + FADH2 + H+ | cytosol | 1.5.-.-, 1.5.99.8 | WC7_RS16780 | -
PROD3: Proline dehydrogenase (trans-4-Hydroxy-L-proline) | trans-4-hydroxy-L-proline + FAD <-> L-1-Pyrroline-3-hydroxy-5-carboxylate + FADH2 + H+ | cytosol | 1.5.99.8 | WC7_RS16780 | -
GSPMDA: Glutathionylspermidine amidase | Glutathionylspermidine + H2O -> Reduced glutathione + Spermidine | cytosol | 3.5.1.78 | WC7_RS05985 | -
GSPMDS: Glutathionylspermidine synthetase | ATP + Reduced glutathione + Spermidine -> ADP + Glutathionylspermidine + H+ + phosphate | cytosol | 6.3.1.8 | WC7_RS05985 | -
SPMDAT1: Spermidine acetyltransferase | Acetyl-CoA + Spermidine -> N(1)-acetylspermidinium(2+) + CoA + H+ | cytosol | 2.3.1.57 | WC7_RS14200 | -
SPMDAT2: Spermidine acetyltransferase (N8) | Acetyl-CoA + Spermidine -> CoA + H+ + N(8)-acetylspermidinium(2+) | cytosol | 2.3.1.57, 2.6.1.29 | WC7_RS14200 | -

Genes: WC7_RS00885, WC7_RS14040, WC7_RS03975, WC7_RS06635, WC7_RS18490, WC7_RS18495, WC7_RS21060, WC7_RS22855, WC7_RS00080, WC7_RS06630, WC7_RS15350, WC7_RS07145, WC7_RS22860, WC7_RS06695, WC7_RS15780, WC7_RS22985, WC7_RS17400, WC7_RS08230, WC7_RS19700, WC7_RS20770, WC7_RS20550, WC7_RS20775, WC7_RS05985, WC7_RS21410, WC7_RS20110, WC7_RS16780, WC7_RS05320, WC7_RS15340, WC7_RS15335, WC7_RS15345, WC7_RS15355, WC7_RS14200, WC7_RS05660, WC7_RS05665, WC7_RS05655, WC7_RS05670, WC7_RS05640, WC7_RS05645, WC7_RS05650